EMBL GEMs Legionella birminghamensis CDC 1407 AL 14, a genome-scale metabolic model of Legionella birminghamensis CDC 1407 AL 14: subsystems with one or two reactions
The model file names no subsystems; reactions are grouped by the subsystem or pathway that their identifiers have in BiGG, VMH, KEGG or MetaCyc, so a group may be only a fragment of its pathway.

Benzoate degradation
- CoA + 3-Oxoadipyl-CoA -> Acetyl-CoA + Succinyl-CoA in the cytosol. 3-oxoadipyl-CoA thiolase (EC 2.3.1.174), encoded by WP_058524147.1 or WP_058524394.1.

Aminosugars metabolism
- N-Acetyl-D-glucosamine 6-phosphate <-> N-Acetyl-D-glucosamine 1-phosphate in the cytosol. Phosphoacetylglucosamine mutase (EC 5.4.2.3), no gene assigned.

Propanoate metabolism
- ATP + CoA + Propionate (n-C3:0) -> AMP + Propanoyl-CoA + Diphosphate in the cytosol. Acetyl-CoA synthase (propionate) (EC 6.2.1.17), encoded by WP_058523186.1.
- CoA + NAD+ + (S)-Methylmalonate semialdehyde -> CO2 + NADH + Propanoyl-CoA in the cytosol. (S)-Methylmalonate semialdehyde:NAD+ oxidoreductase (CoA-propanoylating) (EC 1.2.1.27), encoded by WP_058522583.1.

Nucleotides and nucleic acids
- ATP + Deoxycytidine -> ADP + DCMP + H+ in the cytosol. Deoxycytidine kinase (EC 2.7.1.145, 2.7.1.213, 2.7.1.74), no gene assigned.
- ATP + 2-(Formamido)-N1-(5-phospho-D-ribosyl)acetamidine -> ADP + 5-amino-1-(5-phospho-D-ribosyl)imidazole + H+ + Phosphate in the cytosol. Phosphoribosylaminoimidazole synthetase (EC 6.3.3.1), encoded by WP_058524619.1.

Coenzymes and prosthetic groups
- 5-amino-1-(5-phospho-D-ribosyl)imidazole + H2O -> 4-Amino-5-hydroxymethyl-2-methylpyrimidine + Glycolaldehyde + 0.5 O2 + Phosphate in the cytosol. 4 amino 5 hydroxymethyl 2 methylpyrimidine synthetase, no gene assigned.

IMP Biosynthesis
- 5-amino-1-(5-phospho-D-ribosyl)imidazole + CO2 <-> 5-amino-1-(5-phospho-D-ribosyl)imidazole-4-carboxylate + H+ in the cytosol. Phosphoribosylaminoimidazole carboxylase (EC 4.1.1.21), no gene assigned.

Amino Acid Metabolism
- L-Alanine + H2O + NAD+ -> H+ + NADH + Ammonium + Pyruvate in the cytosol. L-alanine dehydrogenase (EC 1.4.1.1), encoded by WP_058524573.1.
- N2-Acetyl-L-ornithine + L-Glutamate <-> N-Acetyl-L-glutamate + Ornithine in the cytosol. Ornithine transacetylase (EC 2.3.1.35), no gene assigned.

Stickland Reaction
- 2-Oxoglutarate + D-Alanine <-> D-Glutamate + Pyruvate in the cytosol. D-alanine transaminase (EC 2.6.1.21), encoded by WP_058522712.1.

Redox Metabolism
- Formaldehyde + H2O + NAD+ -> Formate + 2 H+ + NADH in the cytosol. Aldehyde dehydrogenase  formaldehyde  NAD (EC 1.2.1.46), encoded by WP_058523141.1 or WP_058524108.1.

Purine metabolism
- Allantoin [extracellular space] + H+ [extracellular space] <-> Allantoin [cytosol] + H+ [cytosol]. Allantoin transport in via proton symport, no gene assigned.

ATP-driven transport
- ATP [cytosol] + H2O [cytosol] + L-Arginine [extracellular space] -> ADP [cytosol] + L-Arginine [cytosol] + H+ [cytosol] + Phosphate [cytosol]. L-arginine transport via ABC system (EC 3.6.3.21), encoded by WP_058522684.1 and WP_058522685.1 and WP_058522686.1.

Glycine, serine and threonine metabolism
- Betaine aldehyde + H2O + NAD+ -> Glycine betaine + 2 H+ + NADH in the cytosol. Betaine-aldehyde dehydrogenase (EC 1.2.1.8), encoded by WP_058523263.1 or WP_058524108.1.
- 2-Oxobutanoate + CoA + NAD+ -> CO2 + NADH + Propanoyl-CoA in the cytosol. 2-Oxobutanoate dehydrogenase, cytosolic, no gene assigned.

Alternate Carbon and Nitrogen source, Amines and Polyamines Metabolism
- Betaine aldehyde + H2O + NADP+ -> Glycine betaine + 2 H+ + NADPH in the cytosol. Betaine-aldehyde dehydrogenase (EC 1.2.1.8), encoded by WP_058524108.1.

Aromatic Compound degradation
- CoA + 4 H+ + O-Succinylbenzoyl-CoA <-> Succinyl-CoA + Benzoyl-CoA in the cytosol. Benzoylsuccinyl-CoA thiolase, no gene assigned.
- 4 H+ + Succinyl-CoA + Benzoate <-> Succinate + Benzoyl-CoA in the cytosol. Succinyl:benzoate CoA transferase, no gene assigned.

Other Amino Acid Metabolism
- Choline + NAD+ -> Betaine aldehyde + H+ + NADH in the cytosol. Choline dehydrogenase (EC 1.1.1.1), encoded by WP_058522545.1.
- L-Alanine + Reduced glutathione -> Cys-Gly + 5 L Glutamyl L alanine in the cytosol. G glutamyltransferase (EC 2.3.2.2), encoded by WP_058523273.1.

cyanophycin metabolism
- 2 H2O + Cyanophycin (multi-Larginyl-poli [L--aspartic acid]) polimer (n+2) -> L-Arginine + L-Aspartate + Cyanophycin (multi-Larginyl-poli [L--aspartic acid]) polimer (n) in the cytosol. Cyanophycinase, encoded by WP_058523358.1.
- L-Arginine + L-Aspartate + 2 ATP + Cyanophycin (multi-Larginyl-poli [L--aspartic acid]) polimer (n) -> 2 ADP + 2 H+ + 2 Phosphate + Cyanophycin (multi-Larginyl-poli [L--aspartic acid]) polimer (n+2) in the cytosol. Cyanophycin sinthetase, encoded by WP_058523357.1.

Riboflavin metabolism
- GTP + 3 H2O -> Formate + 2 H+ + Diphosphate + 2 5 Diamino 6 hydroxy 4 5 phosphoribosylamino pyrimidine in the cytosol. GTP cyclohydrolase II, encoded by WP_058524110.1.
- H+ + H2O + 2 5 Diamino 6 hydroxy 4 5 phosphoribosylamino pyrimidine -> 5-Amino-6-(5'-phosphoribosylamino)uracil + Ammonium in the cytosol. Diaminohydroxyphosphoribosylaminopyrimidine deaminase, encoded by WP_058522694.1.

Tetrahydrobiopterin
- H+ + NADH + 6,7-Dihydrobiopterin -> NAD+ + Tetrahydrobiopterin in the cytosol. 6,7-dihydropteridine reductase (EC 1.5.1.34), no gene assigned.

Polyprenyl Metabolism
- Farnesyl diphosphate + 7 Isopentenyl diphosphate -> 7 Diphosphate + All trans Decaprenyl diphosphate in the cytosol. Decaprenyl synthase (EC 2.5.1.91), encoded by WP_083503047.1.
- Isopentenyl diphosphate + All trans Decaprenyl diphosphate -> Diphosphate + Undecaprenyl diphosphate in the cytosol. Undecaprenyl-diphosphate synthase, encoded by WP_083503047.1.

Fructose and mannose metabolism
- D-Fructose 1-phosphate <-> Dihydroxyacetone phosphate + D-Glyceraldehyde in the cytosol. D Fructose 1 phosphate D glyceraldehyde 3 phosphate lyase (EC 4.1.2.13), no gene assigned.
- GTP + H+ + D-Mannose 1-phosphate -> GDP-D-mannose + Diphosphate in the cytosol. Mannose 1 phosphate guanylyltransferase (EC 2.7.7.13), encoded by WP_058525101.1.

Methane metabolism
- Formate + NAD+ -> CO2 + NADH in the cytosol. Formate dehydrogenase (EC 1.2.1.2), encoded by WP_058523142.1.

Energy Metabolism
- 2 Fe3+ [extracellular space] + Ubiquinol [cytosol] -> 2 Fe2+ [extracellular space] + 2 H+ [extracellular space] + Ubiquinone [cytosol]. Quinon:iron(III) oxidoreductase, no gene assigned.

Respiratory chain
- NADP+ + Reduced ferredoxin <-> H+ + NADPH + Oxidized ferredoxin in the cytosol. FRDO (EC 1.18.1.2), encoded by WP_058522462.1 and WP_058522472.1.

Central Metabolism
- FAD + Glycerol 3-phosphate -> Dihydroxyacetone phosphate + FADH2 in the cytosol. Glycerol-3-phosphate dehydrogenase (FAD) (EC 1.1.99.5), encoded by WP_058524484.1.

Membrane Metabolism
- 5 L Glutamyl L alanine -> L-Alanine + 5-Oxoproline in the cytosol. GGLUCT2, no gene assigned.

Galactose metabolism
- H2O + Tryptophanyl-beta-D-glucuronide -> D-Glucuronate + H+ + L-Tryptophan in the cytosol. Beta-glucuronidase (tryptophanyl), no gene assigned.
- L-Tryptophan + UDP-D-glucuronate <-> UDP + Tryptophanyl-beta-D-glucuronide in the cytosol. Glucuronosyltransferase (tryptophanyl), no gene assigned.

Putative Transporters
- 4-Aminobutanoate [cytosol] + L-Glutamate [extracellular space] <-> L-Glutamate [cytosol] + 4-Aminobutanoate [extracellular space]. 4-aminobutyrate/glutamate antiport, encoded by WP_058524435.1.

Glyoxylate and dicarboxylate metabolism
- Glyoxylate + H2O + NAD+ -> 2 H+ + NADH + Oxalate in the cytosol. Glyoxylate oxidase, encoded by WP_058524108.1.
- Glyoxylate + H2O + O2 -> H+ + Hydrogen peroxide + Oxalate in the cytosol. Glyoxylate dehydrogenase (EC 1.2.3.5), encoded by WP_058524113.1.

Glycerolipid metabolism
- D-Glyceraldehyde + H2O + NAD+ -> (R)-Glycerate + 2 H+ + NADH in the cytosol. D-Glyceraldehyde dehydrogenase (EC 1.2.1.3), encoded by WP_058524108.1.

Calvin cycle/Pentose phosphate pathway
- (R)-S-Lactoylglutathione <-> Reduced glutathione + Methylglyoxal in the cytosol. Glyoxalase I; Ni-dependent (EC 4.4.1.5), no gene assigned.

Glutathione metabolism
- 2 Reduced glutathione + Hydrogen peroxide -> Oxidized glutathione + 2 H2O in the cytosol. Glutathione peridoxase (EC 1.11.1.9), encoded by WP_083503081.1.
- ATP + 2 H2O + 5-Oxoproline -> ADP + L-Glutamate + H+ + Phosphate in the cytosol. 5-Oxoproline amidohydrolase (ATP-hydrolysing) (ir) (EC 3.5.2.9), no gene assigned.

Terpenoid backbone biosynthesis
- Hydroxymethylglutaryl CoA -> Acetoacetate + Acetyl-CoA in the cytosol. Hydroxymethylglutaryl-CoA lyase (EC 4.1.3.4), encoded by WP_058523189.1.

Starch and sucrose metabolism
- H2O + Maltose -> 2 D-Glucose in the cytosol. Alpha glucosidase (EC 3.2.1.20), encoded by WP_058524917.1.

Nucleotide Metabolism
- H+ + H2O + 5-Methylcytosine <-> Ammonium + Thymine in the cytosol. 5-Methylcytosine aminohydrolase (EC 3.5.4.1), encoded by WP_083503199.1.

Inositol phosphate metabolism
- D-Glucose 6-phosphate -> 1D-myo-Inositol 1-phosphate in the cytosol. Myo Inositol 1 phosphate synthase (EC 5.5.1.4), no gene assigned.

1 2 Propanediol Catabolism
- CoA + NAD+ + Propanal <-> H+ + NADH + Propanoyl-CoA in the cytosol. Methylmalonate-semialdehyde dehydrogenase (propanol) (EC 1.2.1.87), encoded by WP_058522583.1.

Inositol Metabolism
- CoA + Malonate semialdehyde + NAD+ -> Acetyl-CoA + CO2 + NADH in the cytosol. Methylmalonate-semialdehyde dehydrogenase (malonic semialdehyde) (EC 1.2.1.27), encoded by WP_058522583.1.

Other
- H+ + Ammonia <-> Ammonium in the cytosol. Ammomnium proton dissociation, spontaneous (no gene).

Biomass and maintenance functions
- ATP + H2O -> ADP + H+ + Phosphate in the cytosol. Nucleoside-triphosphatase (ATP) (EC 3.6.4.9), encoded by WP_058522332.1 or WP_058523296.1 or WP_058523677.1 or WP_058523993.1.
- ATP + H2O -> ADP + H+ + Phosphate in the cytosol. ATP maintenance requirement (EC 3.6.1.15, 3.6.1.3, 3.6.1.5), spontaneous (no gene).

Nitrite metabolism
- Nitrate + Reduced thioredoxin -> H2O + Nitrite + Oxidized thioredoxin in the cytosol. NTRARz, encoded by WP_058524429.1.

Gluconeogenesis
- H+ + Pyruvate + Lipoamide -> CO2 + S-Acetyldihydrolipoamide in the cytosol. Pyruvate dehydrogenase (lipoamide) (EC 1.2.4.1), encoded by WP_058524494.1 or (WP_058522706.1 and WP_058523435.1).
- CoA + S-Acetyldihydrolipoamide <-> Acetyl-CoA + Dihydrolipoamide in the cytosol. Pyruvate dehydrogenase (dihydrolipoamide) reversible (EC 2.3.1.12), encoded by WP_058524959.1.

Homogentisate Pathway
- O2 + L-Phenylalanine + Tetrahydrobiopterin -> H2O + L-Tyrosine + 6,7-Dihydrobiopterin in the cytosol. L-Phenylalanine,tetrahydrobiopterin:oxygen oxidoreductase (4-hydroxylating) Phenylalanine, tyrosine and tryptophan biosynthesis EC:1.14.16.1, encoded by WP_058522866.1.

Fatty Acid Metabolism
- H2O + Phosphatidylethanolamine (dihexadecanoyl, n-C16:0) -> 2-Acyl-sn-glycero-3-phosphoethanolamine (n-C16:0) + H+ + Hexadecanoate (n-C16:0) in the cytosol. PLIPA1E160 (EC 3.1.1.32), no gene assigned.
- H2O + Phosphatidylethanolamine (dioctadecanoyl, n-C18:0) -> 2-Acyl-sn-glycero-3-phosphoethanolamine (n-C18:0) + H+ + Octadecanoate (n-C18:0) in the cytosol. PLIPA1E180 (EC 3.1.1.32), no gene assigned.

Respiration
- ATP + Diphosphate -> ADP + Inorganic triphosphate in the cytosol. Polyphosphate kinase, encoded by WP_058525096.1.

Vitamin B6 metabolism
- O2 + Pyridoxine -> Hydrogen peroxide + Pyridoxal in the cytosol. Pyridoxine oxidase (EC 1.4.3.5), encoded by WP_058523041.1 or WP_058523106.1.

Pyridoxine Metabolism
- 2 Hydrogen peroxide + Pyridoxamine -> 2 H2O + Ammonium + 0.5 O2 + Pyridoxal in the cytosol. Pyridoxal oxidase (EC 1.4.3.5), encoded by WP_058523041.1.

Sulfur Cysteine and methionine metabolism
- 8 H+ + Sulfite + 6 Reduced ferredoxin -> 3 H2O + Hydrogen sulfide + 6 Oxidized ferredoxin in the cytosol. Ferredoxin-sulfite reductase (EC 1.8.7.1), no gene assigned.

Cofactor and Prosthetic Group Metabolism
- Hydrogen peroxide + Reduced thioredoxin -> 2 H2O + Oxidized thioredoxin in the cytosol. Hydrogen peroxide reductase (thioredoxin) (EC 1.11.1.16), encoded by (WP_058523846.1 and WP_058524345.1) or (WP_058523846.1 and WP_058524488.1).

Tryptophan metabolism
- 2-Oxoglutarate + L-Tryptophan <-> L-Glutamate + Indolepyruvate in the cytosol. Tryptophan transaminase (EC 2.6.1.27), encoded by WP_058522248.1 or WP_058522297.1.